Ribosome 50S subunit in Erwinia amylovora ATCC 49946

Genome GCF_000027205.1 (Gammaproteobacteria); 33 of 33 orthologous groups present.

- RplA, Ribosomal protein L1 (COG0081): EAM_RS01220 (WP_004154987.1, 234 aa)
- RplB, Ribosomal protein L2 (COG0090): EAM_RS15685 (WP_004160592.1, 273 aa)
- RplC, Ribosomal protein L3 (COG0087): EAM_RS15700 (WP_004160595.1, 209 aa)
- RplD, Ribosomal protein L4 (COG0088): EAM_RS15695 (WP_004160594.1, 201 aa)
- RplE, Ribosomal protein L5 (COG0094): EAM_RS15640 (WP_004160580.1, 179 aa)
- RplF, Ribosomal protein L6P/L9E (COG0097): EAM_RS15625 (WP_004160574.1, 177 aa)
- RplI, Ribosomal protein L9 (COG0359): EAM_RS02325 (WP_004160101.1, 150 aa)
- RplJ, Ribosomal protein L10 (COG0244): EAM_RS01225 (WP_004154988.1, 167 aa)
- RplK, Ribosomal protein L11 (COG0080): EAM_RS01215 (WP_004154986.1, 142 aa)
- RplL, Ribosomal protein L7/L12 (COG0222): EAM_RS01230 (WP_004154989.1, 121 aa)
- RplM, Ribosomal protein L13 (COG0102): EAM_RS15275 (WP_004155066.1, 142 aa)
- RplN, Ribosomal protein L14 (COG0093): EAM_RS15650 (WP_004160583.1, 123 aa)
- RplO, Ribosomal protein L15 (COG0200): EAM_RS15605 (WP_004160568.1, 144 aa)
- RplP, Ribosomal protein L16/L10AE (COG0197): EAM_RS15665 (WP_004160587.1, 136 aa)
- RplQ, Ribosomal protein L17 (COG0203): EAM_RS15575 (WP_004160560.1, 128 aa)
- RplR, Ribosomal protein L18 (COG0256): EAM_RS15620 (WP_004160572.1, 117 aa)
- RplS, Ribosomal protein L19 (COG0335): EAM_RS12840 (WP_004155938.1, 115 aa)
- RplT, Ribosomal protein L20 (COG0292): EAM_RS07905 (WP_004157375.1, 118 aa)
- RplU, Ribosomal protein L21 (COG0261): EAM_RS15135 (WP_004155106.1, 103 aa)
- RplV, Ribosomal protein L22 (COG0091): EAM_RS15675 (WP_000447532.1, 110 aa)
- RplW, Ribosomal protein L23 (COG0089): EAM_RS15690 (WP_004160593.1, 100 aa)
- RplX, Ribosomal protein L24 (COG0198): EAM_RS15645 (WP_004160582.1, 104 aa)
- RplY, Ribosomal protein L25 (general stress protein Ctc) (COG1825): EAM_RS10845 (WP_004158483.1, 94 aa)
- RpmA, Ribosomal protein L27 (COG0211): EAM_RS15130 (WP_004155107.1, 85 aa)
- RpmB, Ribosomal protein L28 (COG0227): EAM_RS00390 (WP_004154798.1, 78 aa)
- RpmC, Ribosomal protein L29 (COG0255): EAM_RS15660 (WP_004160585.1, 63 aa)
- RpmD, Ribosomal protein L30/L7E (COG1841): EAM_RS15610 (WP_004160569.1, 59 aa)
- RpmE, Ribosomal protein L31 (COG0254): EAM_RS00655 (WP_004154867.1, 70 aa), EAM_RS04970 (WP_004156350.1, 93 aa)
- RpmF, Ribosomal protein L32 (COG0333): EAM_RS17725 (WP_004157101.1, 56 aa)
- RpmG, Ribosomal protein L33 (COG0267): EAM_RS00395 (WP_001051798.1, 55 aa)
- RpmH, Ribosomal protein L34 (COG0230): EAM_RS16980 (WP_003023858.1, 46 aa)
- RpmI, Ribosomal protein L35 (COG0291): EAM_RS07900 (WP_004157374.1, 65 aa)
- RpmJ, Ribosomal protein L36 (COG0257): EAM_RS04965 (WP_004156349.1, 48 aa), EAM_RS18645 (WP_004160566.1, 38 aa)
